Pathway: Aminobenzoate degradation - Sphaerobacter thermophilus
KEGG pathway sti00627
Organism: Sphaerobacter thermophilus (Prokaryotes > Bacteria > Thermomicrobiota > Sphaerobacter)
Projected from a reference pathway through KEGG orthologs, so not all of it need apply to this organism.
Class: Metabolism > Xenobiotics biodegradation and metabolism

Reactions:
Benzoyl phosphate => Benzoate. Benzoyl phosphate + H2O <=> Benzoate + Orthophosphate (R01421, EC 3.6.1.7). Catalysed by acylphosphatase: Sthe_1195.
Vanillate => 3,4-Dihydroxybenzoate. Vanillate + Tetrahydrofolate <=> 3,4-Dihydroxybenzoate + 5-Methyltetrahydrofolate (R10136, EC 2.1.1.341). Catalysed by vanillate/3-O-methylgallate O-demethylase: Sthe_0208, Sthe_0782, Sthe_1118, Sthe_2713, Sthe_2797.
Crotonoyl-CoA => (S)-3-Hydroxybutanoyl-CoA. (S)-3-Hydroxybutanoyl-CoA <=> Crotonoyl-CoA + H2O (R03026, EC 4.2.1.17). Catalysed by enoyl-CoA hydratase: Sthe_2576.
Benzonitrile => Benzoate. Benzonitrile + 2 H2O <=> Benzoate + Ammonia (R05591, EC 3.5.5.1). Catalysed by nitrilase: Sthe_2746.
Benzamide => Benzoate. Benzamide + H2O <=> Benzoate + Ammonia (R05590, EC 3.5.1.4). Catalysed by amidase: Sthe_1222, Sthe_1831, Sthe_3255, Sthe_3293, Sthe_3489.
3-O-Methylgallate => Gallate. 3-O-Methylgallate + Tetrahydrofolate <=> Gallate + 5-Methyltetrahydrofolate (R09271, EC 2.1.1.341). Catalysed by vanillate/3-O-methylgallate O-demethylase: Sthe_0208, Sthe_0782, Sthe_1118, Sthe_2713, Sthe_2797.

Compounds on the reference map, across all species:
Catechol; Anthranilate; Phenol; 4-Hydroxybenzoate; Benzoate; 2,3-Dihydroxybenzoate; 3,4-Dihydroxybenzoate; Benzaldehyde; Aniline; p-Benzoquinone; Benzoyl-CoA; Hydroquinone; 4-Aminobenzoate; 3-Hydroxyanthranilate; 4-Hydroxybenzaldehyde; 4-Hydroxy-3-methoxy-benzaldehyde; 4-Nitrophenol; Crotonoyl-CoA; 1,2,3-Trihydroxybenzene; (S)-3-Hydroxybutanoyl-CoA; Gallate; o-Methoxyphenol; (R)-Mandelate; (S)-Mandelate; 2-Aminophenol; alpha-Oxo-benzeneacetic acid; Phloroglucinol; 2-Maleylacetate; 4-Nitrocatechol; Anthraniloyl-CoA; 4-Hydroxyaniline; Hydroxylaminobenzene; Phenolic phosphate; Benzene-1,2,4-triol; 4-Hydroxybenzoyl-CoA; (S)-4-Hydroxymandelate; 4-Nitrophenyl phosphate; 4-Hydroxyphenylglyoxylate; 2-Pyrone-4,6-dicarboxylate; 2-Aminomuconate semialdehyde; (1E)-4-Oxobut-1-ene-1,2,4-tricarboxylate; 4-Carboxy-2-hydroxymuconate semialdehyde; 2-Amino-5-oxocyclohex-1-enecarbonyl-CoA; 3-O-Methylgallate; Benzoyl phosphate; Vanillyl alcohol; 4-Aminobenzenesulfonate; Terephthalate; Parathion; Aminoparathion; Paraoxon; Diethylthiophosphoric acid; Diethylphosphoric acid; Vanillate; 4-Carboxy-4'-sulfoazobenzene; 4-Sulfocatechol; 3-Sulfomuconate; 4-Sulfolactone; Dihydrophloroglucinol; Nitrobenzene; Nitrosobenzene; 2-Hydroxy-1,4-benzoquinone; (R)-Mandelamide; 1,4-Cyclohexanedione; Benzonitrile; Benzamide; Syringic acid; 3-Nitrophenol; 3-Hydroxyaminophenol; Aminohydroquinone; Phenylboronic acid; o-Nitrobenzoate; o-Hydroxylaminobenzoate; Cyclopropanecarboxylate; Cyclopropanecarboxyl-CoA; 3-Hydroxy-5-oxohexanoate; 3-Hydroxy-5-oxohexanoyl-CoA; Thiobenzamide; Thiobenzamide S-oxide; Thiobenzamide S,S-dioxide; 5-Carboxyvanillic acid; 4-Carboxy-2-hydroxy-6-methoxy-6-oxohexa-2,4-dienoate; 5,5'-Dehydrodivanillate; 2,2',3-Trihydroxy-3'-methoxy-5,5'-dicarboxybiphenyl; 4-[2-(5-Carboxy-2-hydroxy-3-methoxyphenyl)-2-oxoethylidene]-2-hydroxy-2-pentenedioate; 4-Aminocatechol; 4-Nitrobenzoate; 4-Hydroxylaminobenzoate

Related pathways:
Benzoate degradation; Tryptophan metabolism
